Organism: Durio zibethinus
Source: MapMan bin assignment (PLAZA 5.0)

Catalytic subunit (5):
Duzib151G0281, Duzib151G1066, Duzib175G0008, Duzib212G0411, Duzib268G0783

Regulatory subunit (2):
Duzib151G0848, Duzib177G0931

MapMan bin: Amino acid metabolism > biosynthesis > aspartate family > aspartate-derived amino acids > isoleucine > acetolactate synthase complex
Identifier: 4.1.2.2.8.3
Parent bin: Amino acid metabolism > biosynthesis > aspartate family > aspartate-derived amino acids > isoleucine
Child terms with annotated genes: Amino acid metabolism > biosynthesis > aspartate family > aspartate-derived amino acids > isoleucine > acetolactate synthase complex > catalytic subunit (5); Amino acid metabolism > biosynthesis > aspartate family > aspartate-derived amino acids > isoleucine > acetolactate synthase complex > regulatory subunit (2)
